Cysteine and methionine metabolism - Streptomyces poriferorum
KEGG pathway spof00270
Organism: Streptomyces poriferorum (Prokaryotes > Bacteria > Actinomycetota > Streptomyces)
Projected from a reference pathway through KEGG orthologs, so not all of it need apply to this organism.
Class: Metabolism > Amino acid metabolism

Methionine degradation (module M00035, complete in this genome):
1. L-Methionine => S-Adenosyl-L-methionine. Orthophosphate + Diphosphate + S-Adenosyl-L-methionine <=> ATP + L-Methionine + H2O (R00177, EC 2.5.1.6). Catalysed by S-adenosylmethionine synthetase: metK (P8A21_06350).
2. S-Adenosyl-L-methionine => S-Adenosyl-L-homocysteine. S-Adenosyl-L-methionine + DNA cytosine <=> S-Adenosyl-L-homocysteine + 5-Methylcytosine in DNA (R04858, EC 2.1.1.37). Catalysed by DNA (cytosine-5)-methyltransferase 1: dcm (P8A21_13870), P8A21_13875, P8A21_21670.
3. S-Adenosyl-L-homocysteine => L-Homocysteine. S-Adenosyl-L-homocysteine + H2O <=> Adenosine + L-Homocysteine (R00192, EC 3.13.2.1). Catalysed by adenosylhomocysteinase: ahcY (P8A21_14765), P8A21_20500.
4. L-Serine + L-Homocysteine => L-Cystathionine. L-Serine + L-Homocysteine <=> L-Cystathionine + H2O (R01290, EC 4.2.1.22). Catalysed by cystathionine beta-synthase: P8A21_15115.

Methionine biosynthesis, aspartate => homoserine => methionine (module M00017, partly present):
1. L-Aspartate => 4-Phospho-L-aspartate. ATP + L-Aspartate <=> ADP + 4-Phospho-L-aspartate (R00480, EC 2.7.2.4). Catalysed by aspartate kinase: P8A21_18260.
2. 4-Phospho-L-aspartate => L-Aspartate 4-semialdehyde. L-Aspartate 4-semialdehyde + Orthophosphate + NADP+ <=> 4-Phospho-L-aspartate + NADPH + H+ (R02291, EC 1.2.1.11). Catalysed by aspartate-semialdehyde dehydrogenase: P8A21_12770, P8A21_18255.
3. L-Aspartate 4-semialdehyde <=> L-Homoserine. L-Homoserine + NAD+ <=> L-Aspartate 4-semialdehyde + NADH + H+ (R01773, EC 1.1.1.3). Catalysed by homoserine dehydrogenase: P8A21_27400. Alternatively: L-Homoserine + NADP+ <=> L-Aspartate 4-semialdehyde + NADPH + H+ (R01775, EC 1.1.1.3). Catalysed by homoserine dehydrogenase: P8A21_27400.
4. L-Homoserine <=> O-Succinyl-L-homoserine. Reaction R01777. No gene is listed for this step.
5. O-Succinyl-L-homoserine => L-Cystathionine. O-Succinyl-L-homoserine + L-Cysteine <=> L-Cystathionine + Succinate (R03260, EC 2.5.1.48). Catalysed by cystathionine gamma-synthase: P8A21_25245.
6. From the product of step 3: L-Homoserine => O-Phospho-L-homoserine. ATP + L-Homoserine <=> ADP + O-Phospho-L-homoserine (R01771, EC 2.7.1.39). Catalysed by homoserine kinase: thrB (P8A21_27410).
7. O-Phospho-L-homoserine => L-Cystathionine. Reaction R13363. No gene is listed for this step.
8. L-Cystathionine => L-Homocysteine. L-Cystathionine + H2O <=> L-Homocysteine + Ammonia + Pyruvate (R01286, EC 4.4.1.13). Catalysed by cysteine-S-conjugate beta-lyase: P8A21_18425.
9. L-Homocysteine => L-Methionine. 5-Methyltetrahydrofolate + L-Homocysteine <=> Tetrahydrofolate + L-Methionine (R00946, EC 2.1.1.13). Catalysed by 5-methyltetrahydrofolate--homocysteine methyltransferase: metH (P8A21_07460). Alternatively: 5-Methyltetrahydropteroyltri-L-glutamate + L-Homocysteine <=> Tetrahydropteroyltri-L-glutamate + L-Methionine (R04405, EC 2.1.1.14). Catalysed by 5-methyltetrahydropteroyltriglutamate--homocysteine methyltransferase: metE (P8A21_30945).

Further reactions:
- S-Adenosylmethioninamine => 5'-Methylthioadenosine. S-Adenosylmethioninamine + Putrescine <=> 5'-Methylthioadenosine + Spermidine (R01920, EC 2.5.1.16). Catalysed by spermidine synthase: P8A21_18450, P8A21_30120.
- 5'-Methylthioadenosine => S-Methyl-5-thio-D-ribose 1-phosphate. 5'-Methylthioadenosine + Orthophosphate <=> Adenine + S-Methyl-5-thio-D-ribose 1-phosphate (R01402, EC 2.4.2.28). Catalysed by 5'-methylthioadenosine phosphorylase: P8A21_15985; purine-nucleoside/S-methyl-5'-thioadenosine phosphorylase / adenosine deaminase: pgeF (P8A21_09955).
- S-Methyl-5-thio-D-ribose 1-phosphate <=> S-Methyl-5-thio-D-ribulose 1-phosphate (R04420, EC 5.3.1.23). Catalysed by methylthioribose-1-phosphate isomerase: mtnA (P8A21_14695).
- L-Cystathionine <=> L-Cysteine. L-Cystathionine + H2O <=> L-Cysteine + Ammonia + 2-Oxobutanoate (R01001, EC 4.4.1.1). Catalysed by cystathionine gamma-lyase: P8A21_19880.
- L-Methionine => Methanethiol. L-Methionine + H2O <=> Methanethiol + Ammonia + 2-Oxobutanoate (R00654, EC 4.4.1.11). Catalysed by methionine-gamma-lyase: P8A21_04990.
- 5'-Methylthioadenosine => 5'-S-Methyl-5'-thioinosine. 5'-Methylthioadenosine + H2O <=> 5'-S-Methyl-5'-thioinosine + Ammonia (R09660, EC 3.5.4.31). Catalysed by 5-methylthioadenosine/S-adenosylhomocysteine deaminase: P8A21_13275.
- L-Homocysteine => L-Methionine. S-Methyl-L-methionine + L-Homocysteine <=> 2 L-Methionine (R11063, EC 2.1.1.10). Catalysed by homocysteine S-methyltransferase: mmuM (P8A21_30745).
- S-Inosyl-L-homocysteine => S-Adenosyl-L-homocysteine. S-Adenosyl-L-homocysteine + H2O <=> S-Inosyl-L-homocysteine + Ammonia (R00193, EC 3.5.4.28). Catalysed by 5-methylthioadenosine/S-adenosylhomocysteine deaminase: P8A21_13275.
- O-Acetyl-L-homoserine => L-Homocysteine. O-Acetyl-L-homoserine + Thiosulfate + Thioredoxin + H+ <=> L-Homocysteine + Sulfite + Thioredoxin disulfide + Acetate (R02026). Catalysed by cystathionine gamma-synthase: P8A21_25245.
- O-Acetyl-L-homoserine => L-Cystathionine. O-Acetyl-L-homoserine + L-Cysteine <=> L-Cystathionine + Acetate (R03217, EC 2.5.1.48). Catalysed by cystathionine gamma-synthase: P8A21_25245.
- O-Succinyl-L-homoserine => 2-Oxobutanoate. O-Succinyl-L-homoserine + H2O <=> 2-Oxobutanoate + Succinate + Ammonia (R00999, EC 2.5.1.48). Catalysed by cystathionine gamma-synthase: P8A21_25245.
- 2-Oxobutanoate <=> (S)-2-Aminobutanoate. (S)-2-Aminobutanoate + 2-Oxoglutarate <=> 2-Oxobutanoate + L-Glutamate (R10991, EC 2.6.1.42). Catalysed by branched-chain amino acid aminotransferase: P8A21_06730, P8A21_28405.
- (S)-2-Aminobutanoate => gamma-L-Glutamyl-L-2-aminobutyrate. ATP + L-Glutamate + (S)-2-Aminobutanoate <=> ADP + Orthophosphate + gamma-L-Glutamyl-L-2-aminobutyrate (R10993, EC 6.3.2.2). Catalysed by glutamate---cysteine ligase: egtA (P8A21_36610).
- O-Succinyl-L-homoserine => L-Homocysteine. O-Succinyl-L-homoserine + Hydrogen sulfide <=> L-Homocysteine + Succinate (R01288, EC 2.5.1.48). Catalysed by cystathionine gamma-synthase: P8A21_25245.
- L-Cysteine <=> Pyruvate. L-Cysteine + H2O <=> Hydrogen sulfide + Pyruvate + Ammonia (R00782, EC 4.4.1.1, 4.4.1.13, 4.4.1.28). Catalysed by cystathionine gamma-lyase: P8A21_19880; cysteine-S-conjugate beta-lyase: P8A21_18425; L-cysteine desulfidase: P8A21_02945.
- 3-Sulfino-L-alanine <=> L-Alanine + Sulfur dioxide (R00863, EC 4.1.1.12). Catalysed by aspartate 4-decarboxylase: P8A21_13530.
- 3-Sulfino-L-alanine => 3-Sulfinylpyruvate. 3-Sulfino-L-alanine + 2-Oxoglutarate <=> 3-Sulfinylpyruvate + L-Glutamate (R02619, EC 2.6.1.1). Catalysed by aspartate aminotransferase: P8A21_23700.
- Mercaptopyruvate => Pyruvate. Mercaptopyruvate + Thioredoxin <=> Hydrogen sulfide + Pyruvate + Thioredoxin disulfide (R03105, EC 2.8.1.2). Catalysed by thiosulfate/3-mercaptopyruvate sulfurtransferase: P8A21_08205, P8A21_21350, P8A21_30135.
- L-Cysteine <=> Mercaptopyruvate. L-Cysteine + 2-Oxoglutarate <=> Mercaptopyruvate + Glutamate (R00896, EC 2.6.1.1). Catalysed by aspartate aminotransferase: P8A21_23700.
- L-Cysteate <=> 3-Sulfopyruvate. L-Cysteate + 2-Oxoglutarate <=> 3-Sulfopyruvate + L-Glutamate (R02433, EC 2.6.1.1). Catalysed by aspartate aminotransferase: P8A21_23700.
- L-Cystine => Thiocysteine. L-Cystine + H2O <=> Pyruvate + Ammonia + Thiocysteine (R02408, EC 4.4.1.1, 4.4.1.13). Catalysed by cystathionine gamma-lyase: P8A21_19880; cysteine-S-conjugate beta-lyase: P8A21_18425.
- L-Serine => Dehydroalanine. L-Serine <=> Dehydroalanine + H2O (R00590, EC 4.3.1.17). Catalysed by L-serine dehydratase: P8A21_28095.
- O-Phospho-L-serine <=> 3-Phosphonooxypyruvate. O-Phospho-L-serine + 2-Oxoglutarate <=> 3-Phosphonooxypyruvate + L-Glutamate (R04173, EC 2.6.1.52). Catalysed by phosphoserine aminotransferase: serC (P8A21_22605).
- 3-Phosphonooxypyruvate <=> 3-Phospho-D-glycerate. 3-Phospho-D-glycerate + NAD+ <=> 3-Phosphonooxypyruvate + NADH + H+ (R01513, EC 1.1.1.95). Catalysed by D-3-phosphoglycerate dehydrogenase / 2-oxoglutarate reductase: serA (P8A21_28340).
- O-Phospho-L-serine => S-Sulfo-L-cysteine. O-Phospho-L-serine + Thiosulfate <=> S-Sulfo-L-cysteine + Orthophosphate (R12092, EC 2.8.5.1). Catalysed by S-sulfo-L-cysteine synthase (3-phospho-L-serine-dependent): P8A21_37840.
- (2R)-3-Sulfolactate <=> 3-Sulfopyruvate. (2R)-3-Sulfolactate + NAD+ <=> 3-Sulfopyruvate + NADH + H+ (R07136, EC 1.1.1.37). Catalysed by malate dehydrogenase: P8A21_24655.

Modules complete in this genome:
- Methionine degradation (M00035)
- Cysteine biosynthesis, homocysteine + serine => cysteine (M00338)
